# fentanyl pharmacodynamics pathway

Organism: Rattus rattus
Source: Rat Genome Database Pathway Ontology annotations
Evidence codes: ISO sequence orthology

The pathway of fentonyl-target interaction and of the biochemical or physiological responses to drug. The drug is a synthetic opioid analgesic acting as a strong inhibitor of mu receptors. Genetic variations can cause differences in the response of the organism to the drug.

Genes annotated directly: ISO from SMPDB (25):
- Adra1a (adrenoceptor alpha 1A)
- Atp1a1 (ATPase Na+/K+ transporting subunit alpha 1)
- Atp1a3 (ATPase Na+/K+ transporting subunit alpha 3)
- Atp1b1 (ATPase Na+/K+ transporting subunit beta 1)
- Atp1b2 (ATPase Na+/K+ transporting subunit beta 2)
- Atp1b3 (ATPase Na+/K+ transporting subunit beta 3)
- Atp1b4 (ATPase Na+/K+ transporting family member beta 4)
- Cacna1a (calcium voltage-gated channel subunit alpha1 A)
- Cacna2d2 (calcium voltage-gated channel auxiliary subunit alpha2delta 2)
- Cacnb1 (calcium voltage-gated channel auxiliary subunit beta 1)
- Chrna4 (cholinergic receptor nicotinic alpha 4 subunit)
- Chrnb2 (cholinergic receptor nicotinic beta 2 subunit)
- Drd1 (dopamine receptor D1)
- Fxyd2 (FXYD domain containing ion transport regulator 2)
- Grin1 (glutamate ionotropic receptor NMDA type subunit 1)
- Grin2a (glutamate ionotropic receptor NMDA type subunit 2A)
- Grin3a (glutamate ionotropic receptor NMDA type subunit 3A)
- Htr1a (5-hydroxytryptamine receptor 1A)
- Kcnip2 (potassium voltage-gated channel interacting protein 2)
- Oprm1 (opioid receptor mu 1)
- Pcsk2 (proprotein convertase subtilisin/kexin type 2)
- Pomc (proopiomelanocortin)
- Scn10a (sodium voltage-gated channel alpha subunit 10)
- Scn1b (sodium voltage-gated channel beta subunit 1)
- Slc6a4 (solute carrier family 6 member 4)

Identifier: PW:0002036
Parent terms: is a fentanyl drug pathway
